Organism: Citrus clementina
Source: MapMan bin assignment (PLAZA 5.0)

Genes assigned to this bin (1):
- LOC18047587 (protein MHF2 homolog)

MapMan bin: Cell cycle organisation > mitosis and meiosis > meiotic recombination > meiotic crossover > FANCM-MHF DNA remodeling complex > component MHF2
Identifier: 13.3.5.5.4.3
Parent bin: Cell cycle organisation > mitosis and meiosis > meiotic recombination > meiotic crossover > FANCM-MHF DNA remodeling complex
